Tremella mesenterica v1 (Treme1)

Carbohydrate-active enzymes of this genome, by CAZy family (JGI protein ids).
Taxonomy ID: 5217
Lineage: cellular organisms; Eukaryota; Opisthokonta; Fungi; Dikarya; Basidiomycota; Agaricomycotina; Tremellomycetes; Tremellales; Tremellaceae; Tremella
PMID: 22745431
Glycoside Hydrolases (GH) in 77 proteins; GlycosylTransferases (GT) in 84 proteins; Polysaccharide Lyases (PL) in 4 proteins; Carbohydrate Esterases (CE) in 12 proteins; Auxiliary Activitys (AA) in 14 proteins; Carbohydrate-Binding Modules (CBM) in 21 proteins

GH1 (1): 33113
GH2 (1): 42399
GH3 (3): 70102; 41754; 69280
GH5 (12): 62822; 43106; 62537; 22618; 40623; 61952; 35989; 31815; 73490; 38611; 32166; 45727
GH9 (1): 34790
GH13 (7): 32639; 66927; 71396; 40356; 26333; 33638; 73072
GH13+GH133 (1): 37541
GH13+GT5 (1): 41534
GH15 (2): 35762; 37964
GH16 (8): 34261; 69207; 59291; 45569; 27734; 57424; 33305; 28753
GH17 (1): 33542
GH18 (4): 32275; 66653; 73387; 32669
GH20 (1): 34372
GH23 (1): 73180
GH31 (2): 43786; 24338
GH36 (1): 58198
GH37 (2): 39050; 39913
GH38 (1): 43495
GH47 (4): 44888; 33664; 65683; 66619
GH71 (3): 44661; 74971; 37459
GH72+CBM43 (1): 72288
GH79 (1): 41693
GH92 (1): 26302
GH128 (8): 63516; 38998; 42766; 69512; 38370; 32598; 63876; 58092
GH152 (3): 35072; 35226; 65940
GHnc (2): 72250; 41567
GT1 (13): 41904; 63477; 35288; 27540; 32151; 60726; 59765; 63504; 66174; 60596; 62247; 25667; 63493
GT2 (10): 74818; 42150; 11732; 58136; 72010; 74136; 33680; 69288; 70893; 39451
GT3 (1): 37716
GT4 (6): 36511; 26284; 74187; 26471; 73255; 74186
GT8 (4): 64687; 73069; 17181; 34447
GT15 (1): 30625
GT20 (2): 42358; 30562
GT21 (1): 69004
GT22 (3): 41756; 70911; 44918
GT24 (1): 44060
GT31 (3): 67449; 73046; 39553
GT32 (6): 60394; 40831; 16005; 61657; 58229; 70437
GT33 (1): 45381
GT35 (1): 72306
GT39 (3): 39635; 37568; 45551
GT47 (1): 32575
GT48 (1): 40635
GT50 (1): 30675
GT57 (1): 55941
GT58 (1): 68105
GT66 (1): 41550
GT69 (3): 62182; 27877; 43746
GT71 (2): 44612; 71915
GT76 (1): 42227
GT90 (8): 63970; 44147; 43253; 26330; 61649; 70041; 32942; 42362
GT139 (2): 32459; 61329
GTnc (5): 73612; 31854; 31066; 62458; 11927
PL14 (2): 32359; 37785
PL35 (1): 36930
PL38 (1): 68157
CE4 (11): 74928; 39832; 33534; 35402; 40662; 64047; 35894; 35412; 24542; 72123; 70983
CE9 (1): 58621
AA1 (4): 13534; 63702; 71122; 63586
AA2 (2): 33689; 42475
AA3 (2): 30858; 62741
AA5 (2): 33764; 39940
AA6 (1): 43670
AA11 (1): 74248
AA14 (2): 29143; 59670
CBM13 (9): 61431; 61071; 61430; 62359; 73880; 19145; 25562; 27944; 62358
CBM13+GH5 (1): 73633
CBM18+GH16 (1): 42155
CBM21 (2): 73389; 62662
CBM48 (2): 63041; 72928
CBM48+GH13 (1): 71305
CBM50 (1): 58102
CBM50+CBM50 (1): 57084
CBMnc (2): 61446; 61447